Regulon: LOC_Os04g42570 targets
Species: Oryza sativa Japonica Group
Database: PlantRegMap
Family: AP2
Method: promoter motif matches that lie in conserved elements or pass the FunTFBS conservation filter

Targets with a functional binding site (FunTFBS) (15):
LOC_Os02g39170 LOC_Os02g39180 LOC_Os02g42585 LOC_Os03g07400 LOC_Os03g16840 LOC_Os03g16870 LOC_Os03g37640 LOC_Os03g55670 LOC_Os04g49954 LOC_Os05g33690 LOC_Os09g33800 LOC_Os11g06170 LOC_Os11g36430 LOC_Os11g36440 LOC_Os12g23330

Targets with a motif in a conserved element (105):
LOC_Os01g09246, LOC_Os01g16770, LOC_Os01g39740, LOC_Os01g43170, LOC_Os01g43550, LOC_Os01g46620, LOC_Os01g53640, LOC_Os01g54630, LOC_Os01g55310, LOC_Os01g58010, LOC_Os01g59350, LOC_Os01g63310, LOC_Os01g68930, LOC_Os01g71660, LOC_Os02g14120, LOC_Os02g20410, LOC_Os02g20720, LOC_Os02g24340, LOC_Os02g40720, LOC_Os02g49460, LOC_Os02g51300, LOC_Os03g02800, LOC_Os03g04140, LOC_Os03g05680, LOC_Os03g06000,
LOC_Os03g06980, LOC_Os03g07950, LOC_Os03g08840, LOC_Os03g16070, LOC_Os03g18520, LOC_Os03g22030, LOC_Os03g29100, LOC_Os03g37140, LOC_Os03g43850, LOC_Os03g46740, LOC_Os04g03010, LOC_Os04g31070, LOC_Os04g34440, LOC_Os04g46010, LOC_Os04g47620, LOC_Os04g50100, LOC_Os04g52760, LOC_Os04g52770, LOC_Os04g52920, LOC_Os04g54930, LOC_Os05g11750, LOC_Os05g12260, LOC_Os05g33210, LOC_Os05g34700, LOC_Os05g37770,
LOC_Os05g38170, LOC_Os05g40720, LOC_Os05g40730, LOC_Os05g49820, LOC_Os06g17870, LOC_Os06g36670, LOC_Os06g37600, LOC_Os06g40650, LOC_Os06g46270, LOC_Os06g48000, LOC_Os07g02600, LOC_Os07g07050, LOC_Os07g20170, LOC_Os07g28890, LOC_Os07g30240, LOC_Os07g38150, LOC_Os07g44650, LOC_Os07g49460, LOC_Os08g03610, LOC_Os08g05530, LOC_Os08g07700, LOC_Os08g14360, LOC_Os08g14364, LOC_Os08g16020, LOC_Os08g19170,
LOC_Os08g21740, LOC_Os08g23180, LOC_Os08g25770, LOC_Os08g38720, LOC_Os08g38840, LOC_Os08g41054, LOC_Os08g42720, LOC_Os08g43350, LOC_Os09g22020, LOC_Os09g28200, LOC_Os09g30330, LOC_Os09g32948, LOC_Os09g38400, LOC_Os09g38710, LOC_Os09g39420, LOC_Os10g20650, LOC_Os10g25830, LOC_Os10g40600, LOC_Os11g06650, LOC_Os11g25290, LOC_Os11g25360, LOC_Os11g28310, LOC_Os11g34960, LOC_Os11g35350, LOC_Os11g43040,
LOC_Os11g47630, LOC_Os12g12880, LOC_Os12g24330, LOC_Os12g35560, LOC_Os12g37570
